Pathway: Selenocompound metabolism - Aquibium oceanicum
KEGG pathway meso00450
Organism: Aquibium oceanicum (Prokaryotes > Bacteria > Alphaproteobacteria > Aquibium)
Derived from the reference map by orthology, which does not show that the pathway is active here.
Only part of this genome's gene assignments is listed here.
Class: Metabolism > Metabolism of other amino acids

[Reactions]
  L-Selenocysteine => L-Alanine + Hydrogen selenide. L-Selenocysteine + Reduced acceptor <=> Hydrogen selenide + L-Alanine + Acceptor (R03599, EC 4.4.1.16). Catalysed by cysteine desulfurase / selenocysteine lyase: BSQ44_11865.
  Selenate => Adenylyl selenate. ATP + Selenate <=> Diphosphate + Adenylyl selenate (R04929, EC 2.7.7.4). Catalysed by sulfate adenylyltransferase subunit 2: BSQ44_24405.
  Se-Methyl-L-selenocysteine => Methaneselenol. Se-Methyl-L-selenocysteine + H2O <=> Pyruvate + Ammonia + Methaneselenol (R09366, EC 4.4.1.1). Catalysed by cystathionine gamma-lyase: BSQ44_16460.
  Selenohomocysteine => L-Selenomethionine. Selenohomocysteine + 5-Methyltetrahydropteroyltri-L-glutamate <=> L-Selenomethionine + Tetrahydropteroyltri-L-glutamate (R09365, EC 2.1.1.14). Catalysed by 5-methyltetrahydropteroyltriglutamate--homocysteine methyltransferase: BSQ44_06555.
  L-Selenomethionine => Methaneselenol. L-Selenomethionine + H2O <=> Methaneselenol + Ammonia + 2-Oxobutanoate (R04770, EC 4.4.1.1). Catalysed by cystathionine gamma-lyase: BSQ44_16460.
  L-Selenomethionine => Selenomethionyl-tRNA(Met). ATP + L-Selenomethionine + tRNA(Met) <=> AMP + Diphosphate + Selenomethionyl-tRNA(Met) (R04773, EC 6.1.1.10). Catalysed by methionyl-tRNA synthetase: BSQ44_13910.
